L-histidine degradation into L-glutamate in Streptomyces triticirhizae

Class: Amino-acid degradation. Proteins placed by automatic annotation (unreviewed entries).

Sub-pathway: N-formimidoyl-L-glutamate from L-histidine
Step 1 of 3: histidine ammonia-lyase (EC 4.3.1.3). Genes: hutH (EBN88_22940, A0A3M2LFM7)
  L-histidine = trans-urocanate + NH4(+) [RHEA:21232]
Step 2 of 3: urocanate hydratase (EC 4.2.1.49). Genes: hutU (EBN88_02605, A0A3M2M816)
  4-imidazolone-5-propanoate = trans-urocanate + H2O [RHEA:13101]
Step 3 of 3: imidazolonepropionase (EC 3.5.2.7). Genes: hutI (EBN88_02590, A0A3M2M7M1)
  4-imidazolone-5-propanoate + H2O = N-formimidoyl-L-glutamate [RHEA:23660]
